Betalain biosynthesis - Lupinus angustifolius (narrow-leaved blue lupine)
KEGG pathway lang00965
Organism: Lupinus angustifolius (narrow-leaved blue lupine) (Eukaryotes > Plants > Eudicots > Pea family)
The steps and any description are KEGG's general ones. This genome's genes are matched to them by orthology.
Class: Metabolism > Biosynthesis of other secondary metabolites

## Reactions
* 3,4-Dihydroxy-L-phenylalanine => 4,5-seco-Dopa. 3,4-Dihydroxy-L-phenylalanine + Oxygen <=> 4,5-seco-Dopa (R08836, EC 1.13.11.-). Catalysed by 4,5-DOPA dioxygenase extradiol: 109352090, 109352093, 109329943, 109329944.
* 3,4-Dihydroxy-L-phenylalanine => Dopamine. 3,4-Dihydroxy-L-phenylalanine <=> Dopamine + CO2 (R02080, EC 4.1.1.28). Catalysed by aromatic-L-amino-acid/L-tryptophan decarboxylase: 109334832, 109355740.
